Predicted complex ACTRT1-ACTRT3-CCT2-CCT3 and others
Organism: Homo sapiens
Complex Portal accession: CPX-19977

Components:
- KLHL33 (Kelch-like protein 33, UniProt A6NCF5)
- PEX7 (Peroxisomal targeting signal 2 receptor, UniProt O00628)
- TXNDC9 (Thioredoxin domain-containing protein 9, UniProt O14530)
- PDCD5 (Programmed cell death protein 5, UniProt O14737)
- PFDN1 (Prefoldin subunit 1, UniProt O60925)
- TCP1 (T-complex protein 1 subunit alpha, UniProt P17987)
- CCT6A (T-complex protein 1 subunit zeta, UniProt P40227)
- CCT5 (T-complex protein 1 subunit epsilon, UniProt P48643)
- CCT3 (T-complex protein 1 subunit gamma, UniProt P49368)
- CCT8 (T-complex protein 1 subunit theta, UniProt P50990)
- CCT4 (T-complex protein 1 subunit delta, UniProt P50991)
- TUBA1B (Tubulin alpha-1B chain, UniProt P68363)
- IGBP1 (Immunoglobulin-binding protein 1, UniProt P78318)
- CCT2 (T-complex protein 1 subunit beta, UniProt P78371)
- CSTF1 (Cleavage stimulation factor subunit 1, UniProt Q05048)
- PDCL (Phosducin-like protein, UniProt Q13371)
- DCAF12 (DDB1- and CUL4-associated factor 12, UniProt Q5T6F0)
- RFWD3 (E3 ubiquitin-protein ligase RFWD3, UniProt Q6PCD5)
- WDR86 (WD repeat-containing protein 86, UniProt Q86TI4)
- TRIM74 (Tripartite motif-containing protein 74, UniProt Q86UV6)
- KLHDC8A (Kelch domain-containing protein 8A, UniProt Q8IYD2)
- FBXW8 (F-box/WD repeat-containing protein 8, UniProt Q8N3Y1)
- PDCL2 (Phosducin-like protein 2, UniProt Q8N4E4)
- ACTRT1 (Actin-related protein T1, UniProt Q8TDG2)
- CCT6B (Probable T-complex protein 1 subunit zeta-2, UniProt Q92526)
- PEX13 (Peroxisomal membrane protein PEX13, UniProt Q92968)
- SLC35C1 (GDP-fucose transporter 1, UniProt Q96A29)
- DCAF5 (DDB1- and CUL4-associated factor 5, UniProt Q96JK2)
- DNAAF10 (Dynein axonemal assembly factor 10, UniProt Q96MX6)
- CCT7 (T-complex protein 1 subunit eta, UniProt Q99832)
- MLST8 (Target of rapamycin complex subunit LST8, UniProt Q9BVC4)
- ACTRT3 (Actin-related protein T3, UniProt Q9BYD9)
- PDCL3 (Phosducin-like protein 3, UniProt Q9H2J4)
- DCAF13 (DDB1- and CUL4-associated factor 13, UniProt Q9NV06)
- DTL (Denticleless protein homolog, UniProt Q9NZJ0)
- TUBD1 (Tubulin delta chain, UniProt Q9UJT1)

hu.MAP: huMAP3_10656.1
Evidence: machine learning method evidence used in automatic assertion (ECO:0008004)